Pathway: Selenocompound metabolism - Lactococcus formosensis
KEGG pathway lfo00450
Organism: Lactococcus formosensis (Prokaryotes > Bacteria > Bacilli > Lactococcus)
The steps and any description are KEGG's general ones. This genome's genes are matched to them by orthology.
Only part of this genome's gene assignments is listed here.
Class: Metabolism > Metabolism of other amino acids

[Reactions]
L-Selenocysteine => L-Alanine + Hydrogen selenide. L-Selenocysteine + Reduced acceptor <=> Hydrogen selenide + L-Alanine + Acceptor (R03599, EC 4.4.1.16). Catalysed by cysteine desulfurase / selenocysteine lyase: LMK00_02005.
L-Selenocystathionine => Selenohomocysteine. L-Selenocystathionine + H2O <=> Selenohomocysteine + Ammonia + Pyruvate (R04941, EC 4.4.1.13). Catalysed by cysteine-S-conjugate beta-lyase: LMK00_05825; cysteine-S-conjugate beta-lyase: LMK00_02995.
L-Selenomethionine => Selenomethionyl-tRNA(Met). ATP + L-Selenomethionine + tRNA(Met) <=> AMP + Diphosphate + Selenomethionyl-tRNA(Met) (R04773, EC 6.1.1.10). Catalysed by methionyl-tRNA synthetase: metG (LMK00_02630).
Selenite => Hydrogen selenide. Hydrogen selenide + 3 NADP+ + 3 H2O <=> Selenite + 3 NADPH + 5 H+ (R03596, EC 1.8.1.9). Catalysed by thioredoxin reductase (NADPH): trxB (LMK00_03645).
Methylselenic acid => Methaneselenol. 2 NADPH + 2 H+ + Methylselenic acid <=> 2 NADP+ + 2 H2O + Methaneselenol (R09372, EC 1.8.1.9). Catalysed by thioredoxin reductase (NADPH): trxB.
